Pathway: Sulfur relay system - Methylobacterium oryzae
KEGG pathway mor04122
Organism: Methylobacterium oryzae (Prokaryotes > Bacteria > Alphaproteobacteria > Methylobacterium)
Projected from a reference pathway through KEGG orthologs, so not all of it need apply to this organism.
Class: Genetic Information Processing > Folding, sorting and degradation

Interactions and regulation (reference wiring, genes placed by orthology):
  MOC_0872 [iscS] activates MOC_4345 [TST].
  MOC_0872 [iscS] activates MOC_5958 [tusA].
  moaD binds moeB/MOC_4696 [moeZR].
  moaD activates moaE.
  MOC_0872 [iscS] activates moeB/MOC_4696 [moeZR].

Genes:
  MOC_0872: Aminotransferase class V [K04487; EC 2.8.1.7]
  MOC_4345: Rhodanese domain containing protein [K01011; EC 2.8.1.1, 2.8.1.2]
  MOC_5958: SirA family protein [K04085; EC 2.8.1.-]
  trmU (MOC_5768): tRNA (5-methylaminomethyl-2-thiouridylate)-methyltransferase [K00566; EC 2.8.1.13]
  moaE (MOC_2678): Molybdopterin biosynthesis protein MoaE [K03635; EC 2.8.1.12]
  MOC_4449: Molybdenum cofactor biosynthesis protein A [K03639; EC 4.1.99.22]
  moaA (MOC_2997): Molybdenum cofactor biosynthesis protein A [K03639; EC 4.1.99.22]
  moaD (MOC_5976): Molybdopterin converting factor, subunit 1 [K03636]
  moeB (MOC_3542): Molybdopterin biosynthesis protein MoeB [K21029; EC 2.7.7.80]
  MOC_4696: Putative Ubiquitin-activating enzyme [K21147; EC 2.7.7.80, 2.7.7.-, 2.8.1.11, 2.8.1.-]
  moaC (MOC_3478): Molybdenum cofactor biosynthesis protein C [K03637; EC 4.6.1.17]
  MOC_2996: Molybdenum cofactor synthesis domain protein [K03831; EC 2.7.7.75]
  moaB (MOC_4203): Molybdenum cofactor biosynthesis protein B [K03638; EC 2.7.7.75]
  thiS (MOC_0740): thiamine biosynthesis protein ThiS [K03154]
